Gluconeogenesis in Umezawaea tangerina

Class: Carbohydrate biosynthesis. Proteins placed by automatic annotation (unreviewed entries).

Member: phosphoenolpyruvate carboxykinase (GTP) (EC 4.1.1.32). Genes: pckG (CLV43_10148, A0A2T0TJU9)
  oxaloacetate + GTP = phosphoenolpyruvate + GDP + CO2 [RHEA:10388]
Member: fructose-bisphosphatase (EC 3.1.3.11). Genes: CLV43_1011015 (A0A2T0TM60)
  beta-D-fructose 1,6-bisphosphate + H2O = beta-D-fructose 6-phosphate + phosphate [RHEA:11064]
Member: triose-phosphate isomerase (EC 5.3.1.1). Genes: tpiA (CLV43_12531, A0A2T0S8G4)
  D-glyceraldehyde 3-phosphate = dihydroxyacetone phosphate [RHEA:18585]
Member: pyruvate carboxylase (EC 6.4.1.1). Genes: CLV43_104565 (A0A2T0TAP7)
  hydrogencarbonate + pyruvate + ATP = oxaloacetate + ADP + phosphate + H(+) [RHEA:20844]
